One subsystem of EMBL GEMs Actibacterium atlanticum 22II S11 z10, a genome-scale metabolic model of Actibacterium atlanticum 22II S11 z10: 6 reactions and 5 genes.
The model file names no subsystems; reactions are grouped by the subsystem or pathway that their identifiers have in BiGG, VMH, KEGG or MetaCyc, so a group may be only a fragment of its pathway.

- H2O + 3'-AMP => Adenosine + Phosphate in the cytosol. 3  nucleotidase  3  AMP (EC 3.1.3.6), encoded by WP_035252560.1.
- H2O + 3'-UMP => Phosphate + Uridine in the cytosol. 3  nucleotidase  3  UMP (EC 3.1.3.6), encoded by WP_035252560.1.
- H2O + 3'-cmp => Cytidine + Phosphate in the cytosol. 3  nucleotidase  3  cMP (EC 3.1.3.6), encoded by WP_035252560.1.
- H2O + 3'-GMP => Guanosine + Phosphate in the cytosol. 3  nucleotidase  guanosine 3  phosphate (EC 3.1.3.6), encoded by WP_035252560.1.
- ATP + N2-Formyl-N1-(5-phospho-D-ribosyl)glycinamide + L-Glutamine + H2O => ADP + 2-(Formamido)-N1-(5-phospho-D-ribosyl)acetamidine + L-Glutamate + 2 H+ + Phosphate in the cytosol. Phosphoribosylformylglycinamidine synthase (EC 6.3.5.3), encoded by WP_035247118.1 and WP_035247852.1 and WP_035247855.1.
- 2 H2O + O2 + Urate => Allantoin + CO2 + Hydrogen peroxide in the cytosol. Uricase (EC 1.7.3.3), encoded by WP_035248623.1.

Genes: WP_035252560.1, WP_035247118.1, WP_035247852.1, WP_035247855.1, WP_035248623.1

Subsystem: Nucleotides and nucleic acids